# C6orf163
Organism: Homo sapiens
Evidence: text mining, prediction, high-throughput screens or automatic expansion of pathway diagrams; not curated as such by hand
Identifier: Q5TEZ5
Protein name: Uncharacterized protein C6orf163

Text-mined or predicted regulation:
Transcription factors without a cited paper, each regulates transcription of C6orf163: FOS, GATA2, STAT1 [PAZAR, DoRothEA confidence D]

Intercellular roles and location: intracellular